Unassigned in Bacillus megaterium DSM319
Subsystem of AGORA2 Bacillus megaterium DSM319, a genome-scale metabolic model of Bacillus megaterium DSM319, version 2.01. It holds 6 reactions and 4 genes.

1. Oxaloacetate Decarboxylase, EC 1.1.1.38, 1.1.1.40, 4.1.1.-, 4.1.1.3
   H+ + Oxaloacetate => CO2 + Pyruvate  (cytosol)
   Genes: g.2568.peg.1294

2. Propanoate:CoA ligase (AMP-forming) irreversible
   ATP + H+ + Propionate => Propinol adenylate + Diphosphate  (cytosol)
   Genes: g.2568.peg.4791

3. Propinol Adenylate:Coa Ligase (AMP-Forming) Ec:6.2.1.17 Ec:6.2.1.1
   Propinol adenylate + CoA <=> AMP + H+ + Propanoyl-CoA  (cytosol)
   Genes: g.2568.peg.4791

4. ATP:(R)-Glycerate 3-Phosphotransferase Ec:2.7.1.31
   ATP + D-glycerate => 3-Phospho-D-glycerate + ADP + H+  (cytosol)
   Genes: g.2568.peg.1664

5. Isocitrate:NADP+ Oxidoreductase (Decarboxylating) Ec:1.1.1.42
   Isocitrate + NADP+ <=> oxalatosuccinate(3-) + H+ + NADPH  (cytosol)
   Genes: g.2568.peg.4042

6. Oxalosuccinate:NADP+ Oxidoreductase (Decarboxylating) Ec:1.1.1.42
   oxalatosuccinate(3-) + H+ => 2-Oxoglutarate + CO2  (cytosol)
   Genes: g.2568.peg.4042